Fatty acid metabolism in Ciona savignyi

Class: Lipid metabolism. Proteins placed by automatic annotation (unreviewed entries).

Other members. Genes: ENSCSAVG00000002613.1 (H2YGG5)
